NAD(+) biosynthesis in Brucella cytisi

Class: Cofactor biosynthesis. Proteins placed by automatic annotation (unreviewed entries).

Sub-pathway: iminoaspartate from L-aspartate (dehydrogenase route)
Step 1 of 1: aspartate dehydrogenase (EC 1.4.1.21). Genes: nadX (BLA27_05055, A0A1J6IAH1)
  L-aspartate + NAD(+) + H2O = oxaloacetate + NH4(+) + NADH + H(+) [RHEA:11788]
  L-aspartate + NADP(+) + H2O = oxaloacetate + NH4(+) + NADPH + H(+) [RHEA:11784]

Sub-pathway: iminoaspartate from L-aspartate (oxidase route)
Step 1 of 1: L-aspartate oxidase (EC 1.4.3.16). Genes: BLA27_12230 (A0A1J6I6B0)
  L-aspartate + O2 = iminosuccinate + H2O2 [RHEA:25876]

Sub-pathway: nicotinate D-ribonucleotide from nicotinate
Step 1 of 1: nicotinate phosphoribosyltransferase (EC 6.3.4.21). Genes: pncB (BLA27_17905, A0A1J6HIJ5)
  5-phospho-alpha-D-ribose 1-diphosphate + nicotinate + ATP + H2O = nicotinate beta-D-ribonucleotide + ADP + phosphate + diphosphate [RHEA:36163]

Sub-pathway: quinolinate from L-kynurenine
Step 3 of 3: 3-hydroxyanthranilate 3,4-dioxygenase (EC 1.13.11.6). Genes: nbaC (BLA27_05085, A0A1J6HP84)
  3-hydroxyanthranilate + O2 = (2Z,4Z)-2-amino-3-carboxymuconate 6-semialdehyde [RHEA:17953]

Sub-pathway: quinolinate from iminoaspartate
Step 1 of 1: quinolinate synthase (EC 2.5.1.72). Genes: nadA (BLA27_12225, A0A1J6HK25)
  iminosuccinate + dihydroxyacetone phosphate = quinolinate + phosphate + 2 H2O + H(+) [RHEA:25888]

Sub-pathway: nicotinate D-ribonucleotide from quinolinate
Step 1 of 1: nicotinate-nucleotide diphosphorylase (carboxylating) (EC 2.4.2.19). Genes: BLA27_12235 (A0A1J6HYQ4)
  nicotinate beta-D-ribonucleotide + CO2 + diphosphate = quinolinate + 5-phospho-alpha-D-ribose 1-diphosphate + 2 H(+) [RHEA:12733]

Sub-pathway: deamido-NAD(+) from nicotinate D-ribonucleotide
Step 1 of 1: nicotinate-nucleotide adenylyltransferase (EC 2.7.7.18). Genes: nadD (BLA27_25515, A0A1J6HE82)
  nicotinate beta-D-ribonucleotide + ATP + H(+) = deamido-NAD(+) + diphosphate [RHEA:22860]

Sub-pathway: NAD(+) from deamido-NAD(+) (L-Gln route)
Step 1 of 1: NAD(+) synthase (glutamine-hydrolyzing) (EC 6.3.5.1). Genes: nadE (BLA27_01935, A0A1J6IK57)
  deamido-NAD(+) + L-glutamine + ATP + H2O = L-glutamate + AMP + diphosphate + NAD(+) + H(+) [RHEA:24384]
